A KEGG organism pathway
Organism: Pempheris klunzingeri (Eukaryotes > Animals > Fishes > other Teleostei)
Projected from a reference pathway through KEGG orthologs, so not all of it need apply to this organism.
Only part of this genome's gene assignments is listed here.

Reaction sequence 1:
1) L-Methionine => S-Adenosyl-L-methionine. Orthophosphate + Diphosphate + S-Adenosyl-L-methionine <=> ATP + L-Methionine + H2O (R00177, EC 2.5.1.6). Catalysed by S-adenosylmethionine synthetase: 139203790, mat1a (139210521), mat2al (139218680), mat2aa (139218862), 139219642, mat2b (139224729), 139224763.
2) S-Adenosyl-L-methionine => S-Adenosyl-L-homocysteine. S-Adenosyl-L-methionine + DNA cytosine <=> S-Adenosyl-L-homocysteine + 5-Methylcytosine in DNA (R04858, EC 2.1.1.37). Catalysed by DNA (cytosine-5)-methyltransferase 1: dnmt1 (139216412); DNA (cytosine-5)-methyltransferase 3: dnmt3ab (139211522), 139218374.
3) S-Adenosyl-L-homocysteine => L-Homocysteine. S-Adenosyl-L-homocysteine + H2O <=> Adenosine + L-Homocysteine (R00192, EC 3.13.2.1). Catalysed by adenosylhomocysteinase: 139201097, ahcyl1 (139209366), 139210187, ahcy (139210659), ahcyl2b (139221678).
4) L-Serine + L-Homocysteine => L-Cystathionine. L-Serine + L-Homocysteine <=> L-Cystathionine + H2O (R01290, EC 4.2.1.22). Catalysed by cystathionine beta-synthase: cbsb (139208388), 139223620.

Reaction sequence 2:
1) Choline => Betaine aldehyde. Choline + Acceptor <=> Betaine aldehyde + Reduced acceptor (R01025, EC 1.1.99.1). Catalysed by choline dehydrogenase: chdh (139209739).
2) Betaine aldehyde => Betaine. Betaine aldehyde + NAD+ + H2O <=> Betaine + NADH + 2 H+ (R02565, EC 1.2.1.8). Catalysed by aldehyde dehydrogenase family 7 member A1: aldh7a1 (139203109). Alternatively: Betaine aldehyde + NADP+ + H2O <=> Betaine + NADPH + 2 H+ (R02566, EC 1.2.1.8). Catalysed by aldehyde dehydrogenase family 7 member A1: aldh7a1.

Reaction sequence 3 (genes listed for only part of it):
1) Betaine => N,N-Dimethylglycine. Reaction R02821.
2) N,N-Dimethylglycine => Sarcosine. N,N-Dimethylglycine + Tetrahydrofolate + Electron-transferring flavoprotein <=> Sarcosine + 5,10-Methylenetetrahydrofolate + Reduced electron-transferring flavoprotein (R01565, EC 1.5.8.4). Catalysed by dimethylglycine dehydrogenase: dmgdh (139219252).
3) Sarcosine => Glycine. Sarcosine + Tetrahydrofolate + Electron-transferring flavoprotein <=> Glycine + 5,10-Methylenetetrahydrofolate + Reduced electron-transferring flavoprotein (R00611, EC 1.5.8.3). Catalysed by sarcosine dehydrogenase: sardh (139219070).

Reaction sequence 4 (genes listed for only part of it):
1) Tetrahydrofolate <=> 5,10-Methylenetetrahydrofolate. 5,10-Methylenetetrahydrofolate + Glycine + H2O <=> Tetrahydrofolate + L-Serine (R00945, EC 2.1.2.1). Catalysed by glycine hydroxymethyltransferase: 139209361, shmt2 (139215275), shmt1 (139217252).
2) 5,10-Methylenetetrahydrofolate <=> 5,10-Methenyltetrahydrofolate. Reaction R01220 or R01218.
3) 5,10-Methenyltetrahydrofolate <=> 10-Formyltetrahydrofolate. Reaction R01655.
4) 10-Formyltetrahydrofolate <=> Tetrahydrofolate. Tetrahydrofolate + Formate + ATP <=> ADP + Orthophosphate + 10-Formyltetrahydrofolate (R00943, EC 6.3.4.3). Catalysed by monofunctional C1-tetrahydrofolate synthase, mitochondrial: mthfd1l (139217763).

Further reactions:
  5-Methyltetrahydrofolate <=> Tetrahydrofolate. 5-Methyltetrahydrofolate + L-Homocysteine <=> Tetrahydrofolate + L-Methionine (R00946, EC 2.1.1.13). Catalysed by 5-methyltetrahydrofolate--homocysteine methyltransferase: mtr (139219690).
  Tetrahydrofolate <=> 5,10-Methylenetetrahydrofolate. [Protein]-S8-aminomethyldihydrolipoyllysine + Tetrahydrofolate <=> Dihydrolipoylprotein + 5,10-Methylenetetrahydrofolate + Ammonia (R04125, EC 2.1.2.10). Catalysed by glycine cleavage system T protein (aminomethyltransferase): amt (139209666).
  5,10-Methylenetetrahydrofolate => 5-Methyltetrahydrofolate. 5-Methyltetrahydrofolate + NADP+ <=> 5,10-Methylenetetrahydrofolate + NADPH + H+ (R01224, EC 1.5.1.53). Catalysed by methylenetetrahydrofolate reductase (NADPH): mthfr (139209683).
  Dihydrofolate <=> Tetrahydrofolate. Tetrahydrofolate + NAD+ <=> Dihydrofolate + NADH + H+ (R00936, EC 1.5.1.3). Catalysed by dihydrofolate reductase: 139201988, dhfr (139204115).
  Dihydrofolate <=> Tetrahydrofolate. Tetrahydrofolate + NADP+ <=> Dihydrofolate + NADPH + H+ (R00939, EC 1.5.1.3). Catalysed by dihydrofolate reductase: 139201988, dhfr.
  5,10-Methenyltetrahydrofolate => Folinic acid. Folinic acid <=> 5,10-Methenyltetrahydrofolate + H2O (R02300, EC 2.1.2.10). Catalysed by glycine cleavage system T protein (aminomethyltransferase): amt.
  Folinic acid => 5,10-Methenyltetrahydrofolate. ATP + Folinic acid + H+ <=> ADP + Orthophosphate + 5,10-Methenyltetrahydrofolate (R02301, EC 6.3.3.2). Catalysed by 5-formyltetrahydrofolate cyclo-ligase: mthfs (139201382).
  5,10-Methenyltetrahydrofolate => Tetrahydrofolate. 5'-Phosphoribosylglycinamide + 5,10-Methenyltetrahydrofolate + H2O <=> 5'-Phosphoribosyl-N-formylglycinamide + Tetrahydrofolate (R04326, EC 2.1.2.2). Catalysed by phosphoribosylamine--glycine ligase / phosphoribosylglycinamide formyltransferase / phosphoribosylformylglycinamidine cyclo-ligase: gart (139223596).
  10-Formyltetrahydrofolate => Tetrahydrofolate. 10-Formyltetrahydrofolate + NADP+ + H2O <=> Tetrahydrofolate + CO2 + NADPH + H+ (R00941, EC 1.5.1.6). Catalysed by formyltetrahydrofolate dehydrogenase: aldh1l1 (139209824), aldh1l2 (139221718).
  10-Formyltetrahydrofolate <=> Tetrahydrofolate. 10-Formyltetrahydrofolate + 5'-Phosphoribosylglycinamide <=> Tetrahydrofolate + 5'-Phosphoribosyl-N-formylglycinamide (R04325, EC 2.1.2.2). Catalysed by phosphoribosylamine--glycine ligase / phosphoribosylglycinamide formyltransferase / phosphoribosylformylglycinamidine cyclo-ligase: gart.
  10-Formyltetrahydrofolate <=> Tetrahydrofolate. 10-Formyltetrahydrofolate + 1-(5'-Phosphoribosyl)-5-amino-4-imidazolecarboxamide <=> Tetrahydrofolate + 1-(5'-Phosphoribosyl)-5-formamido-4-imidazolecarboxamide (R04560, EC 2.1.2.3). Catalysed by phosphoribosylaminoimidazolecarboxamide formyltransferase / IMP cyclohydrolase: atic (139200074).
  Glycine + S-Adenosyl-L-methionine => Sarcosine + S-Adenosyl-L-homocysteine. S-Adenosyl-L-methionine + Glycine <=> S-Adenosyl-L-homocysteine + Sarcosine (R00367, EC 2.1.1.20). Catalysed by glycine N-methyltransferase: gnmt (139212364).
  L-Homocysteine => L-Methionine. S-Methyl-L-methionine + L-Homocysteine <=> 2 L-Methionine (R11063, EC 2.1.1.10). Catalysed by homocysteine S-methyltransferase: 139203217.
  Folate => Tetrahydrofolate. Tetrahydrofolate + 2 NAD+ <=> Folate + 2 NADH + 2 H+ (R00937, EC 1.5.1.3). Catalysed by dihydrofolate reductase: 139201988, dhfr.
  Folate => Tetrahydrofolate. Tetrahydrofolate + 2 NADP+ <=> Folate + 2 NADPH + 2 H+ (R00940, EC 1.5.1.3). Catalysed by dihydrofolate reductase: 139201988, dhfr.
  Folate <=> Dihydrofolate. Dihydrofolate + NAD+ <=> Folate + NADH + H+ (R02235, EC 1.5.1.3). Catalysed by dihydrofolate reductase: 139201988, dhfr.
  Folate <=> Dihydrofolate. Dihydrofolate + NADP+ <=> Folate + NADPH + H+ (R02236, EC 1.5.1.3). Catalysed by dihydrofolate reductase: 139201988, dhfr.

Other genes on the map:
  dldh (139201743): dihydrolipoyl dehydrogenase [K00382; EC 1.8.1.4]
  139201554: glycine cleavage system H protein [K02437]
  gcshb (139202425): glycine cleavage system H protein [K02437]

The pathway described above: One carbon pool by folate - Pempheris klunzingeri
KEGG pathway pklu00670
Class: Metabolism > Metabolism of cofactors and vitamins

Modules complete in this genome:
  Methionine degradation (M00035)
  Betaine biosynthesis, choline => betaine (M00555)
  Betaine metabolism, animals, betaine => glycine (M00974)
